16bestgem Scytosiphon promiscuus MALE: inosine-5'-phosphate biosynthesis I
Organism: Scytosiphon promiscuus
4 reactions and 7 genes.

reaction | equation | compartment | EC | gene rule | PMID
IMP 1,2-hydrolase (decyclizing) | IMP + H2O ⇌ 5-formamido-1-(5-phospho-D-ribosyl)-imidazole-4-carboxamide | cytosol | - | S_promiscuus_M_contig10_1029_1 | -
10-Formyltetrahydrofolate:5'-phosphoribosyl-5-amino-4- | an N10-formyltetrahydrofolate + 5-amino-1-(5-phospho-D-ribosyl)imidazole-4-carboxamide ⇌ a tetrahydrofolate + 5-formamido-1-(5-phospho-D-ribosyl)-imidazole-4-carboxamide | cytosol | - | S_promiscuus_M_contig10_1029_1 | -
1-(5-Phosphoribosyl)-5-amino-4-carboxyimidazole:L-aspartate ligase | ATP + 5-amino-1-(5-phospho-D-ribosyl)imidazole-4-carboxylate + L-aspartate → H+ + ADP + phosphate + 5'-phosphoribosyl-4-(N-succinocarboxamide)-5-aminoimidazole | cytosol | - | (S_promiscuus_M_contig1_323_1) or (S_promiscuus_M_contig9_18841_1) | -
1-(5'-Phosphoribosyl)-5-amino-4-(N-succinocarboxamide)-imidazole | 5'-phosphoribosyl-4-(N-succinocarboxamide)-5-aminoimidazole → fumarate + 5-amino-1-(5-phospho-D-ribosyl)imidazole-4-carboxamide | cytosol | - | (S_promiscuus_M_contig5_14778_1) or (S_promiscuus_M_contig10_890_1) or (S_promiscuus_M_contig5_14776_1) or (S_promiscuus_M_contig5_14776_1 and S_promiscuus_M_contig5_14777_1) | -

Genes: S_promiscuus_M_contig5_14778_1, S_promiscuus_M_contig10_890_1, S_promiscuus_M_contig5_14776_1, S_promiscuus_M_contig5_14777_1, S_promiscuus_M_contig10_1029_1, S_promiscuus_M_contig1_323_1, S_promiscuus_M_contig9_18841_1